Chorismate biosynthesis in Rhizorhabdus histidinilytica

Class: Metabolic intermediate biosynthesis. Proteins placed by automatic annotation (unreviewed entries).

Sub-pathway: chorismate from D-erythrose 4-phosphate and phosphoenolpyruvate
Step 2 of 7: 3-dehydroquinate synthase (EC 4.2.3.4). Genes: aroB (SAMN06295920_101303, A0A1T4ZW87)
  7-phospho-2-dehydro-3-deoxy-D-arabino-heptonate = 3-dehydroquinate + phosphate [RHEA:21968]
Step 3 of 7: 3-dehydroquinate dehydratase (EC 4.2.1.10). Genes: aroQ (SAMN06295920_10184, A0A1T4ZRI8)
  3-dehydroquinate = 3-dehydroshikimate + H2O [RHEA:21096]
Step 4 of 7: shikimate dehydrogenase (NADP(+)) (EC 1.1.1.25). Genes: aroE (SAMN06295920_105343, A0A1T5DQ07)
  shikimate + NADP(+) = 3-dehydroshikimate + NADPH + H(+) [RHEA:17737]
Step 5 of 7: shikimate kinase (EC 2.7.1.71). Genes: aroK (SAMN06295920_101304, A0A1T4ZWF0)
  shikimate + ATP = 3-phosphoshikimate + ADP + H(+) [RHEA:13121]
Step 6 of 7: 3-phosphoshikimate 1-carboxyvinyltransferase (EC 2.5.1.19). Genes: aroA (SAMN06295920_109164, A0A1T5FGG7)
  3-phosphoshikimate + phosphoenolpyruvate = 5-O-(1-carboxyvinyl)-3-phosphoshikimate + phosphate [RHEA:21256]
Step 7 of 7: chorismate synthase (EC 4.2.3.5). Genes: aroC (SAMN06295920_101158, A0A1T4ZSJ6)
  5-O-(1-carboxyvinyl)-3-phosphoshikimate = chorismate + phosphate [RHEA:21020]
